Organism: Glossina palpalis gambiensis. Proteins placed by automatic annotation (unreviewed entries).

Sub-pathway: AMP from adenine
Step 1 of 1: adenine phosphoribosyltransferase (EC 2.4.2.7). Genes: GPPI010314 (A0A1B0AVU9)
  AMP + diphosphate = 5-phospho-alpha-D-ribose 1-diphosphate + adenine [RHEA:16609]

Sub-pathway: AMP from adenosine
Step 1 of 1: adenosine kinase (EC 2.7.1.20). Genes: GPPI000626 (A0A1B0AL75), GPPI010952 (A0A1B0AWD3), GPPI030192 (A0A1B0BHG0)
  adenosine + ATP = AMP + ADP + H(+) [RHEA:20824]

Pathway: AMP biosynthesis via salvage pathway (purine metabolism) in Glossina palpalis gambiensis.
